RNA biosynthesis > RNA polymerase II-dependent transcription > transcription elongation > ELONGATOR transcription elongation complex > component ELP4
Phyllostachys edulis, MapMan bin assignment (PLAZA 5.0)

Identifier: 15.3.5.2.4
Parent bin: RNA biosynthesis > RNA polymerase II-dependent transcription > transcription elongation > ELONGATOR transcription elongation complex

Genes assigned to this bin (2):
- PH02Gene11205
- PH02Gene45764
